One subsystem of EMBL GEMs Arenimonas oryziterrae DSM 21050 YC6267, a genome-scale metabolic model of Arenimonas oryziterrae DSM 21050 YC6267: 3 reactions and 1 gene.
The model file names no subsystems; reactions are grouped by the subsystem or pathway that their identifiers have in BiGG, VMH, KEGG or MetaCyc, so a group may be only a fragment of its pathway.

reaction | equation | compartment | EC | gene rule | PMID
Dihydroneopterin aldolase | Dihydroneopterin => Glycolaldehyde + 2 Amino 4 hydroxy 6 hydroxymethyl 7 8 dihydropteridine | cytosol | - | - | -
Dihydropteroate synthase | 4-Aminobenzoate + 2 Amino 4 hydroxy 6 hydroxymethyl 7 8 dihydropteridine => Dihydropteroate + H2O | cytosol | - | WP_022968061.1 | -
PABB | Chorismate + Ammonium => 4-amino-4-deoxychorismate + H2O | cytosol | 2.6.1.85 | - | -

Subsystem: Folate biosynthesis